Organism: Rattus norvegicus (translated from human by orthology)

Regulation collected from pathway and interaction resources:
Icos acts on [this gene product] [Baccin2019, BioGRID, CellPhoneDB, HINT, HPRD, IntAct, NetPath, SPIKE, Wojtowicz2020, connectomeDB2020; PMID 11956294, 16951355, 33033255, 10657606, 11023515, 23954143]
Prkca activates [this gene product] [PhosphoSite, SIGNOR; PMID 24837102]
Prkcb (Protein kinase C beta type) activates [this gene product] [SIGNOR; PMID 24837102]
Signalling regulators without a cited paper, each activates [this gene product]: Tnf [Wang]

Target: Icoslg
Identifier: F1LVL2